Glycolysis in Methylocella tundrae

Class: Carbohydrate degradation. Proteins placed by automatic annotation (unreviewed entries).

Sub-pathway: D-glyceraldehyde 3-phosphate and glycerone phosphate from D-glucose
Step 2 of 4: glucose-6-phosphate isomerase (EC 5.3.1.9). Genes: pgi (MPC4_300040, A0A8B6M8A8)
  alpha-D-glucose 6-phosphate = beta-D-fructose 6-phosphate [RHEA:11816]
Step 4 of 4: fructose-bisphosphate aldolase (EC 4.1.2.13). Genes: cfxB (MPC4_30259, A0A8B6M9V3)
  beta-D-fructose 1,6-bisphosphate = D-glyceraldehyde 3-phosphate + dihydroxyacetone phosphate [RHEA:14729]

Sub-pathway: D-glyceraldehyde 3-phosphate from glycerone phosphate
Step 1 of 1: triose-phosphate isomerase (EC 5.3.1.1). Genes: tpiA (MPC4_80097, A0A8B6MDD1)
  D-glyceraldehyde 3-phosphate = dihydroxyacetone phosphate [RHEA:18585]

Sub-pathway: pyruvate from D-glyceraldehyde 3-phosphate
Step 2 of 5: phosphoglycerate kinase (EC 2.7.2.3). Genes: pgk (MPC4_70191, A0A4U8Z5U9)
  (2R)-3-phosphoglycerate + ATP = (2R)-3-phospho-glyceroyl phosphate + ADP [RHEA:14801]
Step 3 of 5: phosphoglycerate mutase (2,3-diphosphoglycerate-dependent) (EC 5.4.2.11); phosphoglycerate mutase (2,3-diphosphoglycerate-independent) (EC 5.4.2.12). Genes: gpmA (MPC4_190056, A0A8B6M5W3)
  (2R)-2-phosphoglycerate = (2R)-3-phosphoglycerate [RHEA:15901]
Step 4 of 5: phosphopyruvate hydratase (EC 4.2.1.11). Genes: eno (MPC4_280011, A0A8B6M8S2), eno (MPC4_80091, A0A8B6MBP4)
  (2R)-2-phosphoglycerate = phosphoenolpyruvate + H2O [RHEA:10164]
Step 5 of 5: pyruvate kinase (EC 2.7.1.40). Genes: pyk (MPC4_240056, A0A4U8Z1H3)
  pyruvate + ATP = phosphoenolpyruvate + ADP + H(+) [RHEA:18157]

Not placed at a step:
Other members. Genes: MPC4_280016 (A0A8B6M774)
